Organism: Rhynchosporium graminicola. Proteins placed by automatic annotation (unreviewed entries).

Sub-pathway: L-glutamate from L-proline
Step 2 of 2: L-glutamate gamma-semialdehyde dehydrogenase (EC 1.2.1.88). Genes: RCO7_08570 (A0A1E1JX35)
  L-glutamate 5-semialdehyde + NAD(+) + H2O = L-glutamate + NADH + 2 H(+) [RHEA:30235]

Pathway: L-proline degradation into L-glutamate (amino-acid degradation) in Rhynchosporium graminicola.
